2584944.3 (emmamglass/ProbioticsAndWomensHealth): Xylene degradation
Organism: Sutterella faecalis
6 reactions and 2 genes.
The model file names no subsystems; reactions are grouped by the subsystem or pathway that their identifiers have in BiGG, VMH, KEGG or MetaCyc, so a group may be only a fragment of its pathway.
Identifiers like hoh:Hoch_5279 are KEGG genes, often of other species, which seem to stand in for this genome's matching genes.

reaction | equation | compartment | EC | gene rule | PMID
rxn03603 | Toluate + NADPH + O2 + H+ => 4-Methylcyclohexa-3,5-diene-1,2-cis-diol-1-carboxylic acid + NADP | cytosol | 1.14.12.- | hoh:Hoch_5279 | -
rxn03728 | o-Toluate + NADH + O2 + H+ => 1,2-Dihydroxy-6-methylcyclohexa-3,5-dienecarboxylate + NAD | cytosol | 1.14.12.- | hoh:Hoch_5279 | -
benzoate 1,2-dioxygenase | NADH + O2 + H+ + Toluate => 4-Methylcyclohexa-3,5-diene-1,2-cis-diol-1-carboxylic acid + NAD | cytosol | 1.14.12.- | hoh:Hoch_5279 | -
benzoate 1,2-dioxygenase | m-toluate + NADH + O2 + H+ => 1,2-Dihydroxy-3-methylcyclohexa-3,5-dienecarboxylate + NAD | cytosol | 1.14.12.- | hoh:Hoch_5279 | -
4-Methylcatechol:oxygen 2,3-oxidoreductase(decyclizing) | 4-Methylcatechol + O2 => 2-Hydroxy-5-methyl-cis,cis-muconic semialdehyde + H+ | cytosol | 1.13.11.2 | rpon:G3256_02045 | -
3-Methylcatechol:oxygen 2,3-oxidoreductase(decyclizing) | 3-Methylcatechol + O2 => 2-Hydroxy-6-oxo-hept-2,4-dienoate + H+ | cytosol | 1.13.11.2 | rpon:G3256_02045 | -

Genes: hoh:Hoch_5279, rpon:G3256_02045